Organism: Arenibacter troitsensis. Proteins placed by automatic annotation (unreviewed entries).

Member: aldose 1-epimerase (EC 5.1.3.3). Genes: SAMN03080602_01165 (A0A1X7IVU9), SAMN03080602_02887 (A0A1X7KI70), SAMN03080602_03792 (A0A1X7L5H3)
  alpha-D-glucose = beta-D-glucose [RHEA:10264]

Pathway: hexose metabolism (carbohydrate metabolism) in Arenibacter troitsensis.
